EMBL GEMs Paenisporosarcina indica PN2: NAD Metabolism
Organism: Paenisporosarcina indica PN2
4 reactions and 3 genes.
The model file names no subsystems; reactions are grouped by the subsystem or pathway that their identifiers have in BiGG, VMH, KEGG or MetaCyc, so a group may be only a fragment of its pathway.

- H2O + NMN → Phosphate + N Ribosylnicotinamide C11H15N2O5 in the cytosol. Nicotinamide ribonucleotide phosphohydrolase (EC 3.1.3.5), encoded by WP_075619403.1 or WP_075619760.1.
- Phosphate + N Ribosylnicotinamide C11H15N2O5 ⇌ H+ + Nicotinamide + Alpha-D-Ribose 1-phosphate in the cytosol. Purine nucleoside phosphorylase (EC 2.4.2.1), encoded by WP_075617774.1.
- ATP + Nicotinate D-ribonucleoside → ADP + H+ + Nicotinate D-ribonucleotide in the cytosol. Nicotinate D-ribonucleotide synthase (ATP) (EC 2.7.1.173), encoded by WP_075619760.1.
- H2O + Nicotinate D-ribonucleotide → Phosphate + Nicotinate D-ribonucleoside in the cytosol. 5'-nucleotidase (EC 3.1.3.5), encoded by WP_075619403.1.

Genes: WP_075619760.1, WP_075619403.1, WP_075617774.1